Organism: Solanum tuberosum
Source: PlantRegMap (part 4 of 4)
Method: promoter scan with the factor's binding motif, no further support

Genes with the motif in their promoter, continued:
PGSC0003DMG400014338, PGSC0003DMG400006963, PGSC0003DMG400001599, PGSC0003DMG401012455, PGSC0003DMG400028285, PGSC0003DMG400021313, PGSC0003DMG401026985, PGSC0003DMG400030811, PGSC0003DMG400002313, PGSC0003DMG400018317, PGSC0003DMG400021754, PGSC0003DMG400006370, PGSC0003DMG400003814, PGSC0003DMG400025138, PGSC0003DMG400046441, PGSC0003DMG400030947, PGSC0003DMG400004934, PGSC0003DMG400012168, PGSC0003DMG400013670, PGSC0003DMG400006330, PGSC0003DMG400012222, PGSC0003DMG400000081, PGSC0003DMG400000622, PGSC0003DMG400027741, PGSC0003DMG400000704,
PGSC0003DMG401005720, PGSC0003DMG400027853, PGSC0003DMG400026260, PGSC0003DMG401008032, PGSC0003DMG400040960, PGSC0003DMG401022694, PGSC0003DMG400007889, PGSC0003DMG400039376, PGSC0003DMG402003830, PGSC0003DMG401001235, PGSC0003DMG400014779, PGSC0003DMG400000821, PGSC0003DMG400000663, PGSC0003DMG400025239, PGSC0003DMG401028101, PGSC0003DMG400025061, PGSC0003DMG401023851, PGSC0003DMG400026289, PGSC0003DMG400022851, PGSC0003DMG400016813, PGSC0003DMG400020152, PGSC0003DMG402021616, PGSC0003DMG400000334, PGSC0003DMG400008674, PGSC0003DMG400046768,
PGSC0003DMG400026916, PGSC0003DMG400011321, PGSC0003DMG400031756, PGSC0003DMG400005011, PGSC0003DMG400019651, PGSC0003DMG400006451, PGSC0003DMG401015009, PGSC0003DMG400005082, PGSC0003DMG400028603, PGSC0003DMG400018993, PGSC0003DMG400029334, PGSC0003DMG400007873, PGSC0003DMG400037046, PGSC0003DMG400001424, PGSC0003DMG400008124, PGSC0003DMG400030898, PGSC0003DMG400010032, PGSC0003DMG400035333, PGSC0003DMG400016606, PGSC0003DMG400044958, PGSC0003DMG400022353, PGSC0003DMG400005696, PGSC0003DMG400015692, PGSC0003DMG401026906, PGSC0003DMG400027882,
PGSC0003DMG400015671, PGSC0003DMG400023761, PGSC0003DMG400012423, PGSC0003DMG400037127, PGSC0003DMG400020783, PGSC0003DMG400043686, PGSC0003DMG400029765, PGSC0003DMG400007073, PGSC0003DMG400023712, PGSC0003DMG400003927, PGSC0003DMG400023817, PGSC0003DMG400019513, PGSC0003DMG400005627, PGSC0003DMG400016142, PGSC0003DMG400043628, PGSC0003DMG403020840, PGSC0003DMG400029963, PGSC0003DMG400016892, PGSC0003DMG400028924, PGSC0003DMG400035838, PGSC0003DMG400040566, PGSC0003DMG400012506, PGSC0003DMG404006439, PGSC0003DMG400009681, PGSC0003DMG400045722,
PGSC0003DMG400015637, PGSC0003DMG400024631, PGSC0003DMG400015746, PGSC0003DMG400008649, PGSC0003DMG400007155, PGSC0003DMG401027064, PGSC0003DMG400024904, PGSC0003DMG400028537, PGSC0003DMG400022893, PGSC0003DMG400027976, PGSC0003DMG400001725, PGSC0003DMG400030842, PGSC0003DMG400012712, PGSC0003DMG400025682, PGSC0003DMG400034307, PGSC0003DMG400002786, PGSC0003DMG400034640, PGSC0003DMG400027950, PGSC0003DMG400006504, PGSC0003DMG400029800, PGSC0003DMG400041450, PGSC0003DMG400047270, PGSC0003DMG400029845, PGSC0003DMG400000551, PGSC0003DMG400006790,
PGSC0003DMG400025283, PGSC0003DMG400000207, PGSC0003DMG400029971, PGSC0003DMG400044697, PGSC0003DMG400032573, PGSC0003DMG400003842, PGSC0003DMG400016722, PGSC0003DMG400000910, PGSC0003DMG400009122, PGSC0003DMG400000439, PGSC0003DMG400045290, PGSC0003DMG400046263, PGSC0003DMG400003061, PGSC0003DMG400040104, PGSC0003DMG400017532, PGSC0003DMG400023743, PGSC0003DMG400013886, PGSC0003DMG400014855, PGSC0003DMG400005253, PGSC0003DMG400028416, PGSC0003DMG400020071, 35G, PGSC0003DMG400042827, PGSC0003DMG400011479, PGSC0003DMG400027323,
PGSC0003DMG400046215, PGSC0003DMG400027522, PGSC0003DMG400027480, PGSC0003DMG400001233, PGSC0003DMG400022170, PGSC0003DMG400015693, PGSC0003DMG400017545, PGSC0003DMG400007183, PGSC0003DMG401024331, PGSC0003DMG400037530, PGSC0003DMG400004517, PGSC0003DMG401006561, PGSC0003DMG400011493, PGSC0003DMG400012151, PGSC0003DMG402005729, PGSC0003DMG400037032, PGSC0003DMG400004695, PGSC0003DMG400004052, PGSC0003DMG400006458, PGSC0003DMG400021848, PGSC0003DMG400002101, PGSC0003DMG400046575, PGSC0003DMG401027032, PGSC0003DMG400017526, PGSC0003DMG400008067,
PGSC0003DMG400028548, PGSC0003DMG400011178, PGSC0003DMG400026302, PGSC0003DMG400029281, PGSC0003DMG400006802, PGSC0003DMG400028354, PGSC0003DMG400039995, PGSC0003DMG400040541, PGSC0003DMG400031213, PGSC0003DMG402010311, PGSC0003DMG400000431, PGSC0003DMG400017712, PGSC0003DMG400040812, PGSC0003DMG400018141, PGSC0003DMG400024689, PGSC0003DMG400002900, PGSC0003DMG400020360, PGSC0003DMG400005597, PGSC0003DMG400009332, PGSC0003DMG401017024, PGSC0003DMG400001802, PGSC0003DMG401020453, PGSC0003DMG400006905, PGSC0003DMG400047183, PGSC0003DMG400015171,
PGSC0003DMG400026136, PGSC0003DMG402000097, PGSC0003DMG400003902, PGSC0003DMG402002635, PGSC0003DMG400029117, PGSC0003DMG400023018, PGSC0003DMG400035576, PGSC0003DMG400005913, PGSC0003DMG400001532, PGSC0003DMG400001419, PGSC0003DMG402020085, PGSC0003DMG400010337, PGSC0003DMG400022976, PGSC0003DMG400004140, PGSC0003DMG400007855, PGSC0003DMG401003705, PGSC0003DMG400014857, PGSC0003DMG401008054, PGSC0003DMG400015549, PGSC0003DMG400025103, PGSC0003DMG400043199, PGSC0003DMG400014595, PGSC0003DMG400013455, PGSC0003DMG400020049, PGSC0003DMG400025170,
PGSC0003DMG400009025, PGSC0003DMG400031232, PGSC0003DMG400009333, PGSC0003DMG400042072, PGSC0003DMG400007734, PGSC0003DMG400047042, PGSC0003DMG400021834, PGSC0003DMG400005961, PGSC0003DMG400019161, PGSC0003DMG400040325, PGSC0003DMG400003069, PGSC0003DMG400000944, PGSC0003DMG400023558, PGSC0003DMG400026074, PGSC0003DMG400027376, PGSC0003DMG400044460, PGSC0003DMG400035976, PGSC0003DMG400029218, PGSC0003DMG400005787, PGSC0003DMG400036233, PGSC0003DMG400028550, PGSC0003DMG402003185, PGSC0003DMG400020562, PGSC0003DMG400033893, PGSC0003DMG400025244,
PGSC0003DMG400021388, PGSC0003DMG400005026, PGSC0003DMG400046638, PGSC0003DMG400047149, PGSC0003DMG400020546, PGSC0003DMG400029747, PGSC0003DMG400005321, PGSC0003DMG400011598, PGSC0003DMG400030891, PGSC0003DMG400014315, PGSC0003DMG400002821, PGSC0003DMG400030373, PGSC0003DMG400000379, PGSC0003DMG400015164, PGSC0003DMG400016854, PGSC0003DMG400028119, PGSC0003DMG400021552, PGSC0003DMG400021266, PGSC0003DMG400033628, PGSC0003DMG400023107, PGSC0003DMG400018452, PGSC0003DMG400027534, PGSC0003DMG400039522, PGSC0003DMG400017916, PGSC0003DMG400008876,
PGSC0003DMG400030579, PGSC0003DMG400022283, PGSC0003DMG401000007, PGSC0003DMG400030691, PGSC0003DMG401011174, PGSC0003DMG400039597, PGSC0003DMG400011477, PGSC0003DMG401013919, PGSC0003DMG400023782, PGSC0003DMG400003862, PGSC0003DMG400006824, PGSC0003DMG400009144, PGSC0003DMG401013422, PGSC0003DMG400033634, PGSC0003DMG400036420, PGSC0003DMG400002725, PGSC0003DMG400034844, PGSC0003DMG400024204, PGSC0003DMG400028823, PGSC0003DMG400019618, PGSC0003DMG400003329, PGSC0003DMG400010312, PGSC0003DMG400008374, PGSC0003DMG400012174, PGSC0003DMG400009786,
PGSC0003DMG400021738, PGSC0003DMG400026912, PGSC0003DMG400017329, PGSC0003DMG400005895, PGSC0003DMG400026487, PGSC0003DMG400031522, PGSC0003DMG400026547, PGSC0003DMG401019252, PGSC0003DMG400016081, PGSC0003DMG400021966, PGSC0003DMG400044308, PGSC0003DMG400021114, PGSC0003DMG400011216, PGSC0003DMG402010005, PGSC0003DMG400027744, PGSC0003DMG400016943, PGSC0003DMG400013037, MLO, PGSC0003DMG400039250, PGSC0003DMG400007832, PGSC0003DMG400018282, PGSC0003DMG400043606, PGSC0003DMG400000832, PGSC0003DMG400002723, PGSC0003DMG400001498,
PGSC0003DMG400023492, PGSC0003DMG400010932, PGSC0003DMG400030353, PGSC0003DMG400001632, PGSC0003DMG400004123, PGSC0003DMG400026383, PGSC0003DMG400003406, PGSC0003DMG400042969, PGSC0003DMG400043609, PGSC0003DMG400031090, PGSC0003DMG400012856, PGSC0003DMG402008019, PGSC0003DMG401001731, PGSC0003DMG400044466, PGSC0003DMG400011069, PGSC0003DMG400031881, PGSC0003DMG400023783, PGSC0003DMG400025330, PGSC0003DMG400007865, PGSC0003DMG400000339, PGSC0003DMG400012533, PGSC0003DMG400023399, PGSC0003DMG400020322, PGSC0003DMG400020591, PGSC0003DMG400001104,
PGSC0003DMG400019072, PGSC0003DMG400026428, PGSC0003DMG400008848, PGSC0003DMG400027160, PGSC0003DMG400020264, PGSC0003DMG400011344, PGSC0003DMG400041456, PGSC0003DMG400009580, PGSC0003DMG400012265, PGSC0003DMG400002236, PGSC0003DMG400014559, PGSC0003DMG400017924, PGSC0003DMG400024008, PGSC0003DMG400000236, PGSC0003DMG400030779, PGSC0003DMG400018367, PGSC0003DMG401023109, PGSC0003DMG400032789, PGSC0003DMG400007284, PGSC0003DMG400018838, PGSC0003DMG400030765, PGSC0003DMG402022797, PGSC0003DMG400023012, PGSC0003DMG400020150, PGSC0003DMG400003450,
PGSC0003DMG402026994, PGSC0003DMG401004568, PGSC0003DMG400001776, PGSC0003DMG400018934, PGSC0003DMG400030187, PGSC0003DMG400028504, PGSC0003DMG400036041, PGSC0003DMG400000983, PGSC0003DMG400019134, PGSC0003DMG400037965, PGSC0003DMG400019211, PGSC0003DMG400005866, PGSC0003DMG400008713, PGSC0003DMG402019982, PGSC0003DMG400027057, PGSC0003DMG400037809, PGSC0003DMG400004041, PGSC0003DMG400014343, PGSC0003DMG400022656, PGSC0003DMG400030785, PGSC0003DMG403013914, PGSC0003DMG400031856, PGSC0003DMG400006832, PGSC0003DMG400016040, PGSC0003DMG400012011,
PGSC0003DMG400018608, PGSC0003DMG400009957, PGSC0003DMG402001968, PGSC0003DMG400022532, PGSC0003DMG402029470, PGSC0003DMG400030695, PGSC0003DMG400008884, PGSC0003DMG400022860, PGSC0003DMG400006176, PGSC0003DMG400021442, PGSC0003DMG400037989, PGSC0003DMG400009246, PGSC0003DMG400025162, PGSC0003DMG400025502, PGSC0003DMG401007392, PGSC0003DMG400026365, PGSC0003DMG401009415, PGSC0003DMG402008474, PGSC0003DMG400029465, PGSC0003DMG400013078, PGSC0003DMG400027725, PGSC0003DMG400013367, PGSC0003DMG400003320, PGSC0003DMG400024039, PGSC0003DMG400009994,
PGSC0003DMG400033889, PGSC0003DMG400029829, PGSC0003DMG400031775, PGSC0003DMG400013771, PGSC0003DMG400018543, PGSC0003DMG400027374, PGSC0003DMG400040471, PGSC0003DMG400013361, PGSC0003DMG400003213, PGSC0003DMG400013510, PGSC0003DMG400028909, PGSC0003DMG400009277, PGSC0003DMG400024853, PGSC0003DMG400006828, PGSC0003DMG402026044, PGSC0003DMG400003721, PGSC0003DMG400007163, PGSC0003DMG400001581, PGSC0003DMG400028311, PGSC0003DMG400041990, PGSC0003DMG400006857, PGSC0003DMG400026653, PGSC0003DMG400014730, PGSC0003DMG400022362, PGSC0003DMG400025205,
PGSC0003DMG400023196, PGSC0003DMG400043043, PGSC0003DMG400008599, PGSC0003DMG400000478, PGSC0003DMG403026197, PGSC0003DMG400002237, PGSC0003DMG400000118, PGSC0003DMG400031340, PGSC0003DMG400017976, PGSC0003DMG402006465, PGSC0003DMG400000718, PGSC0003DMG400022185, PGSC0003DMG400004881, PGSC0003DMG400016338, PGSC0003DMG400004599, PGSC0003DMG400018537, PGSC0003DMG400036716, PGSC0003DMG400043810, PGSC0003DMG402002977, PGSC0003DMG400026087, PGSC0003DMG401013267, PGSC0003DMG401004821, PGSC0003DMG400003515, PGSC0003DMG400018529, PGSC0003DMG400002920,
PGSC0003DMG400009743, PGSC0003DMG402008799, PGSC0003DMG400013090, PGSC0003DMG400046978, PGSC0003DMG402002794, PGSC0003DMG400008497, PGSC0003DMG400031103, PGSC0003DMG400028664, PGSC0003DMG400014808, PGSC0003DMG400016499, PGSC0003DMG400031206, PGSC0003DMG400028147, PGSC0003DMG400010609, PGSC0003DMG400012292, PGSC0003DMG400010897, PGSC0003DMG400020737, PGSC0003DMG400019403, PGSC0003DMG400014412, PGSC0003DMG400001408, PGSC0003DMG400023589, PGSC0003DMG401024850, PGSC0003DMG402026940, PGSC0003DMG400020589, PGSC0003DMG400011903, PGSC0003DMG400028628,
PGSC0003DMG400011507, PGSC0003DMG400023324, PGSC0003DMG400019473, PGSC0003DMG400018122, PGSC0003DMG400021571, PGSC0003DMG400012607, PGSC0003DMG400043801, PGSC0003DMG400023382, PGSC0003DMG400000229, PGSC0003DMG400032183, PGSC0003DMG400025189, PGSC0003DMG400008629, PGSC0003DMG400025613, PGSC0003DMG400014261, PGSC0003DMG401001968, PGSC0003DMG400002055, PGSC0003DMG400016273, PGSC0003DMG400017204, PGSC0003DMG400015752, PGSC0003DMG400010729, PGSC0003DMG400030829, PGSC0003DMG400004600, PGSC0003DMG400024326, PGSC0003DMG400007987, PGSC0003DMG400030223,
PGSC0003DMG400025835, PGSC0003DMG400028610, PGSC0003DMG400025218, PGSC0003DMG401023186, PGSC0003DMG400023838, PGSC0003DMG401026045, PGSC0003DMG400024883, PGSC0003DMG402031076, PGSC0003DMG400041137, PGSC0003DMG400003976, PGSC0003DMG400014939, PGSC0003DMG400002630, PGSC0003DMG400020352, PGSC0003DMG401020329, PGSC0003DMG400018260, PGSC0003DMG400014823, PGSC0003DMG400012349, PGSC0003DMG400046986, PGSC0003DMG400016517, PGSC0003DMG401029358, PGSC0003DMG400002015, PGSC0003DMG400042794, PGSC0003DMG400047124, PGSC0003DMG400010506, PGSC0003DMG402029805,
PGSC0003DMG400013660, PGSC0003DMG400014489, PGSC0003DMG400018355, PGSC0003DMG401025318, PGSC0003DMG400037247, PGSC0003DMG400005213, PGSC0003DMG400005813, PGSC0003DMG400037628, PGSC0003DMG400019600, PGSC0003DMG400018554, PGSC0003DMG400025033, PGSC0003DMG400029895, PGSC0003DMG400044869, PGSC0003DMG401024463, PGSC0003DMG400010223, PGSC0003DMG400022244, PGSC0003DMG400010543, PGSC0003DMG400026477, PGSC0003DMG400043777, PGSC0003DMG400017209, PGSC0003DMG400026186, PGSC0003DMG400000115, PGSC0003DMG400013408, PGSC0003DMG400003743, PGSC0003DMG402029307,
PGSC0003DMG400028207, PGSC0003DMG400025027, PGSC0003DMG400028846, PGSC0003DMG400003082, PGSC0003DMG400002167, PGSC0003DMG400009462, PGSC0003DMG400007905, PGSC0003DMG400043509, PGSC0003DMG400027715, PGSC0003DMG400033112, PGSC0003DMG400016607, PGSC0003DMG400014733, PGSC0003DMG400044927, PGSC0003DMG400010123, PGSC0003DMG400021324, PGSC0003DMG400014417, PGSC0003DMG400017330, PGSC0003DMG400007843, PGSC0003DMG400016637, PGSC0003DMG400014629, ZEP, PGSC0003DMG400013618, PGSC0003DMG400022551, PGSC0003DMG400029308, PGSC0003DMG400019772,
PGSC0003DMG400021785, PGSC0003DMG400040291, PGSC0003DMG400033884, PGSC0003DMG400041453, PGSC0003DMG400006849, PGSC0003DMG400007830, PGSC0003DMG400007848, PGSC0003DMG400020380, PGSC0003DMG400029875, PGSC0003DMG400014542, PGSC0003DMG403021159, POTH15, PGSC0003DMG400042757, PGSC0003DMG400021553, PGSC0003DMG400032519, PGSC0003DMG400036410, PGSC0003DMG400029401, PGSC0003DMG400032820, PGSC0003DMG400012333, PGSC0003DMG400022308, PGSC0003DMG400019528, PGSC0003DMG400042126, PGSC0003DMG400029098, PGSC0003DMG400014699, PGSC0003DMG400040386,
PGSC0003DMG400022323, PGSC0003DMG400004953, PGSC0003DMG400022689, PGSC0003DMG400041481, PGSC0003DMG401001686, PGSC0003DMG400001530, PGSC0003DMG400035504, PGSC0003DMG400018289, PGSC0003DMG400041490, PGSC0003DMG400021248, PGSC0003DMG400023607, PGSC0003DMG400009015, PGSC0003DMG400009996, PGSC0003DMG400010549, PGSC0003DMG400008818, PGSC0003DMG400013895, PGSC0003DMG401014197, PGSC0003DMG400009116, PGSC0003DMG400006835, PGSC0003DMG400028138, PGSC0003DMG400008014, PGSC0003DMG400026605, PGSC0003DMG400040265, PGSC0003DMG400000537, PGSC0003DMG400001332,
PGSC0003DMG400001453, PGSC0003DMG400034939, PGSC0003DMG400010683, PGSC0003DMG400004273, PGSC0003DMG400040285, PGSC0003DMG400016489, PGSC0003DMG400024219, PGSC0003DMG400029467, PGSC0003DMG402011204, PGSC0003DMG400018936, PGSC0003DMG400011511, PGSC0003DMG401028328, PGSC0003DMG400020510, PGSC0003DMG400018525, PGSC0003DMG401025742, PGSC0003DMG400003863, PGSC0003DMG400005145, PGSC0003DMG400043424, PGSC0003DMG400012845, PGSC0003DMG400029972, PGSC0003DMG400003302, PGSC0003DMG400005247, PGSC0003DMG400000447, PGSC0003DMG400011238, NR3,
PGSC0003DMG400008504, PGSC0003DMG400022391, PGSC0003DMG400006170, PGSC0003DMG400011322, PGSC0003DMG402010822, PGSC0003DMG400043603, PGSC0003DMG400007305, PGSC0003DMG401002635, PGSC0003DMG400022881, PGSC0003DMG402028822, PGSC0003DMG400024986, PGSC0003DMG400001830, PGSC0003DMG400001766, PGSC0003DMG402004013, PGSC0003DMG400024925, PGSC0003DMG401017626, PGSC0003DMG400011596, PGSC0003DMG400005374, PGSC0003DMG400021323, PGSC0003DMG400003943, PGSC0003DMG400006862, PGSC0003DMG400011973, PGSC0003DMG400013827, PGSC0003DMG400030346, PGSC0003DMG400012982,
PGSC0003DMG400005641, PGSC0003DMG400014369, PGSC0003DMG400028984, PGSC0003DMG400039071, PGSC0003DMG400026163, PGSC0003DMG400010785, PGSC0003DMG400002849, PGSC0003DMG401027957, PGSC0003DMG400046664, PGSC0003DMG400025836, PGSC0003DMG400007967, PGSC0003DMG402029578, PGSC0003DMG400036431, PGSC0003DMG401020301, PGSC0003DMG400008697, PGSC0003DMG400029184, PGSC0003DMG400035400, PGSC0003DMG400037603, PGSC0003DMG400017411, PGSC0003DMG400024710, PGSC0003DMG402015759, PGSC0003DMG400018968, PGSC0003DMG400006945, PGSC0003DMG400011433, PGSC0003DMG400018366,
PGSC0003DMG400016951, PGSC0003DMG400016030, PGSC0003DMG400024136, PGSC0003DMG402000594, PGSC0003DMG400042129, PGSC0003DMG400013274, PGSC0003DMG404009662, PGSC0003DMG400010525, PGSC0003DMG400006573, PGSC0003DMG400044365, PGSC0003DMG400009703, PGSC0003DMG400020885, PGSC0003DMG400022962, PGSC0003DMG400029417, PGSC0003DMG400028236, PGSC0003DMG400040232, PGSC0003DMG400009746, PGSC0003DMG400040066, PGSC0003DMG402010693, PGSC0003DMG400016508, PGSC0003DMG400027109, PGSC0003DMG400025614, PGSC0003DMG400018090, PGSC0003DMG400016984, PGSC0003DMG400012429,
PGSC0003DMG400023695, PGSC0003DMG400035963, PGSC0003DMG400008408, PGSC0003DMG400044438, PGSC0003DMG402012772, PGSC0003DMG400022589, PGSC0003DMG400034876, PGSC0003DMG400011103, PGSC0003DMG400000661, PGSC0003DMG400006095, PGSC0003DMG400042184, PGSC0003DMG400012454, PGSC0003DMG400000999, PGSC0003DMG400009938, PGSC0003DMG400030349, PGSC0003DMG400008982, PGSC0003DMG400021258, PGSC0003DMG400025951, PGSC0003DMG400009671, PGSC0003DMG400027264, PGSC0003DMG400043740, PGSC0003DMG400013725, PGSC0003DMG400016362, PGSC0003DMG400028830, PGSC0003DMG400026303,
PGSC0003DMG400012629, PGSC0003DMG400009571, PGSC0003DMG400020279, PGSC0003DMG400020827, PGSC0003DMG400000986, PGSC0003DMG400029852, PGSC0003DMG400011639, PGSC0003DMG402026315, PGSC0003DMG400000978, PGSC0003DMG400031473, PGSC0003DMG400008738, PGSC0003DMG400010093, PGSC0003DMG402028522, PGSC0003DMG400014445, PGSC0003DMG400036782, PGSC0003DMG400045915, PGSC0003DMG400010302, PGSC0003DMG400009568, PGSC0003DMG400011291, PGSC0003DMG401016333, PGSC0003DMG400023490, PGSC0003DMG400022376, PGSC0003DMG401014333, PGSC0003DMG400008737, PGSC0003DMG400030827,
PGSC0003DMG400006972, PGSC0003DMG400020252, PGSC0003DMG400019210, PGSC0003DMG400025273, PGSC0003DMG400008820, PGSC0003DMG400023570, PGSC0003DMG400035836, PGSC0003DMG400028488, PGSC0003DMG400009481, PGSC0003DMG400000296, PGSC0003DMG400011168, PGSC0003DMG400037435, PGSC0003DMG400008708, PGSC0003DMG400004668, PGSC0003DMG400011995, PGSC0003DMG401029469, PGSC0003DMG400026140, PGSC0003DMG400014590, PGSC0003DMG400000655, PGSC0003DMG400009451, PGSC0003DMG400022189, PGSC0003DMG400004444, PGSC0003DMG402023446, PGSC0003DMG400025390, PGSC0003DMG400028422,
PGSC0003DMG400003753, PGSC0003DMG400010768, PGSC0003DMG400010402, PGSC0003DMG400019349, PGSC0003DMG400023561, PGSC0003DMG400008598, PGSC0003DMG400036862, PGSC0003DMG400020861, PGSC0003DMG401029332, PGSC0003DMG400016448, PGSC0003DMG400005464, PGSC0003DMG400039821, PGSC0003DMG400007545, PGSC0003DMG400020256, PGSC0003DMG400009869, PGSC0003DMG400008936, PGSC0003DMG401028487, PGSC0003DMG400006443, PGSC0003DMG400013337, PGSC0003DMG400007383, PGSC0003DMG400019692, PGSC0003DMG401021662, PGSC0003DMG400000091, PGSC0003DMG400037717, PGSC0003DMG400041050,
PGSC0003DMG400027664, PGSC0003DMG400015509, PGSC0003DMG400022701, PGSC0003DMG400000616, PGSC0003DMG400001365, PGSC0003DMG400011254, PGSC0003DMG400014737, PGSC0003DMG400026907, PGSC0003DMG400032137, PGSC0003DMG400028308, PGSC0003DMG400045215, PGSC0003DMG400047185, PGSC0003DMG401004023, PGSC0003DMG400002124, PGSC0003DMG400006630, PGSC0003DMG400038977, PGSC0003DMG400019487, PGSC0003DMG400030574, PGSC0003DMG400011438, PGSC0003DMG400027506, PGSC0003DMG400016753, PGSC0003DMG401020840, PGSC0003DMG401024894, PGSC0003DMG400002086, PGSC0003DMG400002763,
PGSC0003DMG400001457, PGSC0003DMG400028158, PGSC0003DMG400011835, PGSC0003DMG400026901, PGSC0003DMG400008394, PGSC0003DMG400026401, PGSC0003DMG400031110, PGSC0003DMG400019963, PGSC0003DMG400029262, PGSC0003DMG402014450, PGSC0003DMG400019461, PGSC0003DMG400015286, PGSC0003DMG400027922, PGSC0003DMG402013522, PGSC0003DMG400000941, PGSC0003DMG402024581, PGSC0003DMG400029625, PGSC0003DMG400027098, PGSC0003DMG400005563, PGSC0003DMG400001842, PGSC0003DMG400024277, PGSC0003DMG400013889, PGSC0003DMG400016827, PGSC0003DMG400025119, PGSC0003DMG400004900,
PGSC0003DMG400015890, rps19, PGSC0003DMG400008597, PGSC0003DMG400024727, PGSC0003DMG400039668, PGSC0003DMG400008364, PGSC0003DMG400041057, PGSC0003DMG401018576, PGSC0003DMG400002954, PGSC0003DMG400010176, PGSC0003DMG400033615, PGSC0003DMG401010673, PGSC0003DMG402003285, PGSC0003DMG400034313, PGSC0003DMG402033036, PGSC0003DMG400022986, PGSC0003DMG400007277, PGSC0003DMG400021292, PGSC0003DMG400004418, PGSC0003DMG400024488, PGSC0003DMG400017679, PGSC0003DMG400024497, PGSC0003DMG400023774, PGSC0003DMG400024697, PGSC0003DMG400003925,
PGSC0003DMG400028136, PGSC0003DMG403009323, PGSC0003DMG400014033, PGSC0003DMG400028852, PGSC0003DMG400033906, PGSC0003DMG400001832, PGSC0003DMG400016765, PGSC0003DMG400012231, PGSC0003DMG401022041, PGSC0003DMG400011763, PGSC0003DMG400016882, PGSC0003DMG401026981, PGSC0003DMG400023815, PGSC0003DMG400046420, PGSC0003DMG400017573, PGSC0003DMG400006921, PGSC0003DMG400002731, PGSC0003DMG400046108, PGSC0003DMG402006194, PGSC0003DMG400026038, PGSC0003DMG400040220, PGSC0003DMG401011006, PGSC0003DMG400000481, PGSC0003DMG401018633, PGSC0003DMG403022702,
PGSC0003DMG400007900, PGSC0003DMG400007092, PGSC0003DMG400010606, PGSC0003DMG400018392, PGSC0003DMG400028497, PGSC0003DMG400013478, PGSC0003DMG400032248, PGSC0003DMG400004638, PGSC0003DMG400019126, PGSC0003DMG400008059, PGSC0003DMG400008195, PGSC0003DMG400026475, PGSC0003DMG400020075, PGSC0003DMG400024212, PGSC0003DMG400005104, PGSC0003DMG400013248, PGSC0003DMG400001754, PGSC0003DMG400008536, PGSC0003DMG400035173, PGSC0003DMG400012450, PGSC0003DMG400004065, PGSC0003DMG400000786, PGSC0003DMG400014151, PGSC0003DMG400010728, PGSC0003DMG401012324,
PGSC0003DMG400023980, PGSC0003DMG400027134, PGSC0003DMG400010622, PGSC0003DMG400035384, PGSC0003DMG400004526, PGSC0003DMG400030564, PGSC0003DMG400022116, PGSC0003DMG400004078, PGSC0003DMG400004127, PGSC0003DMG400001272, PGSC0003DMG400029773, PGSC0003DMG400010819, PGSC0003DMG400029745, PGSC0003DMG400003964, PGSC0003DMG400010936, PGSC0003DMG400032104, PGSC0003DMG400016015, PGSC0003DMG400025163, PGSC0003DMG400031043, PGSC0003DMG401001401, PGSC0003DMG400009802, PGSC0003DMG400011607, PGSC0003DMG400003342, PGSC0003DMG401004813, PGSC0003DMG400014224,
PGSC0003DMG400000040, PGSC0003DMG400021855, PGSC0003DMG400014483, PGSC0003DMG400022261, PGSC0003DMG403024882, PGSC0003DMG400010767, PGSC0003DMG400047072, PGSC0003DMG400040442, PGSC0003DMG400039935, PGSC0003DMG400000010, PGSC0003DMG400032264, PGSC0003DMG400001402, PGSC0003DMG400032803, PGSC0003DMG402007414, PGSC0003DMG400009281, PGSC0003DMG400014544, PGSC0003DMG400003139, PGSC0003DMG400039072, PGSC0003DMG400023062, PGSC0003DMG400000276, PGSC0003DMG400021171, PGSC0003DMG400007680, PGSC0003DMG400016138, PGSC0003DMG400029828, PGSC0003DMG400013198,
PGSC0003DMG400031057, PGSC0003DMG400007840, PGSC0003DMG400002019, PGSC0003DMG400031763, PGSC0003DMG400000008, PGSC0003DMG400040138, PGSC0003DMG402031287, PGSC0003DMG402003745, PGSC0003DMG400042683, PGSC0003DMG400003897, PGSC0003DMG400021101, PGSC0003DMG400041623, PGSC0003DMG400039824, PGSC0003DMG400030259, PGSC0003DMG400042160, PGSC0003DMG400007343, PGSC0003DMG400021652, PGSC0003DMG400033921, PGSC0003DMG400026717, PGSC0003DMG400019123, PGSC0003DMG400005014, PGSC0003DMG400013537, PGSC0003DMG400044839, PGSC0003DMG400042914, PGSC0003DMG400009017,
PGSC0003DMG400030546, PGSC0003DMG400019553, PGSC0003DMG400027471, PGSC0003DMG400029801, PGSC0003DMG400023652, PGSC0003DMG400001677, PGSC0003DMG400009163, PGSC0003DMG400011041, PGSC0003DMG400016401, PGSC0003DMG400030608, PGSC0003DMG400037779, PGSC0003DMG400016140, PGSC0003DMG400014136, PGSC0003DMG400012169, PGSC0003DMG400008313, PGSC0003DMG400017101, PGSC0003DMG400015555, PGSC0003DMG400020119, PGSC0003DMG400018127, PGSC0003DMG400016294, PGSC0003DMG400013467, PGSC0003DMG400018637, PGSC0003DMG400028228, PGSC0003DMG400009218, PGSC0003DMG400005401,
PGSC0003DMG400012967, PGSC0003DMG400016323, PGSC0003DMG400004082, PGSC0003DMG400024044, PGSC0003DMG401019148, PGSC0003DMG400010763, PGSC0003DMG400004893, PGSC0003DMG400041548, PGSC0003DMG400028576, PGSC0003DMG400016826, PGSC0003DMG400015324, PGSC0003DMG401000528, PGSC0003DMG400001807, PGSC0003DMG400022092, PGSC0003DMG400010395, PGSC0003DMG400037019, PGSC0003DMG401007406, PGSC0003DMG400006415, PGSC0003DMG400001244, PGSC0003DMG400032122, PGSC0003DMG400027011, PGSC0003DMG400017949, PGSC0003DMG402027896, PGSC0003DMG400029586, PGSC0003DMG400021824,
PGSC0003DMG400026724, PGSC0003DMG400028227, PGSC0003DMG400028475, PGSC0003DMG400028154, PGSC0003DMG400029305, PGSC0003DMG400016535, PGSC0003DMG400010635, PGSC0003DMG400019295, PGSC0003DMG400000184, PGSC0003DMG400001896, PGSC0003DMG400007306, PGSC0003DMG400012165, PGSC0003DMG400016457, PGSC0003DMG400017415, PGSC0003DMG400007200, PGSC0003DMG400032496, PGSC0003DMG400027335, PGSC0003DMG402015311, PGSC0003DMG400031861, PGSC0003DMG400018961, PGSC0003DMG400037047, PGSC0003DMG400031295, PGSC0003DMG400022096, PGSC0003DMG402004755, PGSC0003DMG400000514,
PGSC0003DMG400041436, PGSC0003DMG400045004, PGSC0003DMG402030529, PGSC0003DMG400026167, PGSC0003DMG400028606, PGSC0003DMG400027985, PGSC0003DMG400028500, PGSC0003DMG400016816, PGSC0003DMG400023032, PGSC0003DMG401003570, PGSC0003DMG400041068, PGSC0003DMG402027085, PGSC0003DMG400001662, PGSC0003DMG400005939, PGSC0003DMG400014893, PGSC0003DMG400004741, PGSC0003DMG400028914, PGSC0003DMG400046865, PGSC0003DMG400013568, PGSC0003DMG400042303, PGSC0003DMG401002242, PGSC0003DMG400001350, PGSC0003DMG400015327, PGSC0003DMG400000023, PGSC0003DMG400018183,
PGSC0003DMG400011517, PGSC0003DMG400024717, PGSC0003DMG400010045, PGSC0003DMG400022267, PGSC0003DMG400010727, PGSC0003DMG400026953, PGSC0003DMG400040879, PGSC0003DMG400024036, PGSC0003DMG400021644, PGSC0003DMG400005840, PGSC0003DMG400006081, PGSC0003DMG400026529, PGSC0003DMG400023463, PGSC0003DMG400022060, PGSC0003DMG400011932, PGSC0003DMG400005694, PGSC0003DMG400032241, PGSC0003DMG400011747, PGSC0003DMG400009315, PGSC0003DMG400018500, PGSC0003DMG400021545, PGSC0003DMG400012944, PGSC0003DMG400002826, PGSC0003DMG400012476, PGSC0003DMG400009109,
PGSC0003DMG400028746, PGSC0003DMG400011361, PGSC0003DMG400008952, PGSC0003DMG401006223, PGSC0003DMG400001865, PGSC0003DMG400010279, PGSC0003DMG400035124, PGSC0003DMG400024477, PGSC0003DMG401001013, PGSC0003DMG400003088, PGSC0003DMG400006903, PGSC0003DMG400009061, PGSC0003DMG400028125, PGSC0003DMG400026015, PGSC0003DMG400026179, PGSC0003DMG400014726, PGSC0003DMG400004899, PGSC0003DMG400032521, PGSC0003DMG402027528, PGSC0003DMG400023360, PGSC0003DMG400008882, PGSC0003DMG400012313, PGSC0003DMG400041505, PGSC0003DMG400035229, PGSC0003DMG401012338,
PGSC0003DMG400033042, PGSC0003DMG400026054, PGSC0003DMG400035824, PGSC0003DMG400000116, PGSC0003DMG400024097, PGSC0003DMG401021124, PGSC0003DMG400002356, PGSC0003DMG400030500, PGSC0003DMG400038520, PGSC0003DMG400016939, PGSC0003DMG400009266, PGSC0003DMG400012763, PGSC0003DMG400010934, PGSC0003DMG400019241, PGSC0003DMG400031738, PGSC0003DMG400025783, PGSC0003DMG400031269, PGSC0003DMG400012481, PGSC0003DMG400017095, PGSC0003DMG400016478, PGSC0003DMG400028172, PGSC0003DMG400034492, PGSC0003DMG400008222, PGSC0003DMG400034747, PGSC0003DMG400027348,
PGSC0003DMG400003045, PGSC0003DMG402002540, PGSC0003DMG400021213, PGSC0003DMG400002387, PGSC0003DMG400010158, PGSC0003DMG400003957, PGSC0003DMG400000290, PGSC0003DMG400033138, PGSC0003DMG400019991, PGSC0003DMG400044686, PGSC0003DMG400026562, PGSC0003DMG401003505, PGSC0003DMG400010815, PGSC0003DMG400030985, PGSC0003DMG402018552, PGSC0003DMG400015925, PGSC0003DMG400041563, PGSC0003DMG400001017, PGSC0003DMG400008490, PGSC0003DMG400035193, PGSC0003DMG400020503, PGSC0003DMG400027919, PGSC0003DMG400004170, PGSC0003DMG400023919, PGSC0003DMG400024698,
PGSC0003DMG400012221, PGSC0003DMG400009324, PGSC0003DMG400000395, PGSC0003DMG400044696, PGSC0003DMG400010797, PGSC0003DMG400026395, PGSC0003DMG400002823, PGSC0003DMG400013197, PGSC0003DMG402017729, PGSC0003DMG400042927, PGSC0003DMG400004272, PGSC0003DMG400008488, PGSC0003DMG400008571, PGSC0003DMG400014285, PGSC0003DMG400018447, PGSC0003DMG400028167, PGSC0003DMG400008562, PGSC0003DMG400031087, PGSC0003DMG400005041, PGSC0003DMG400008891, PGSC0003DMG400046347, PGSC0003DMG400000399, PGSC0003DMG400043904, PGSC0003DMG401019696, PGSC0003DMG402000527,
PGSC0003DMG400025090, PGSC0003DMG400021951, PGSC0003DMG401012244, PGSC0003DMG400029817, PGSC0003DMG400044636, PGSC0003DMG400019338, PGSC0003DMG400020248, PGSC0003DMG400018421, PGSC0003DMG400004162, PGSC0003DMG400030931, PGSC0003DMG400041994, PGSC0003DMG400025841, PGSC0003DMG400000574

Regulon: PGSC0003DMG400023426 targets
